Other glycan degradation - Gemmata massiliana
KEGG pathway gms00511
Organism: Gemmata massiliana (Prokaryotes > Bacteria > Planctomycetota > Gemmata)
Derived from the reference map by orthology, which does not show that the pathway is active here.
Class: Metabolism > Glycan biosynthesis and metabolism

## Genes
SOIL9_46700: exo-alpha-sialidase : Exo-alpha-sialidase OS=Chthoniobacter flavus Ellin428 GN=CfE428DRAFT_3506 PE=4 SV=1: BNR_2 [K01186; EC 3.2.1.18]
SOIL9_63650: glycosylasparaginase : N(4)-(Beta-N-acetylglucosaminyl)-L-asparaginase OS=Elizabethkingia miricola PE=1 SV=1: Asparaginase_2 [K01444; EC 3.5.1.26]
